# Tmed9
Organism: Mus musculus (translated from human by orthology)
Evidence: text mining, prediction, high-throughput screens or automatic expansion of pathway diagrams; not curated as such by hand
Identifier: Q99KF1
Protein name: Transmembrane emp24 domain-containing protein 9

Text-mined or predicted regulation:
Cdk1 (Cyclin-dependent kinase 1) acts on Tmed9 [Sparser; PMID 9430640]
Transcription factors without a cited paper, each regulates transcription of Tmed9: E2f4 [ARACNe-GTEx, PAZAR, DoRothEA confidence D]; Egr1 [JASPAR, PAZAR, DoRothEA confidence C]; Ets1, Fos, Gata2, Sox2, Tfap2c [PAZAR, DoRothEA confidence D]
Phosphorylation at Thr58 by Cdk1 [Sparser; PMID 9430640]